Pathway: Two-component system - Bifidobacterium breve ACS-071-V-Sch8b
KEGG pathway bbv02020
Organism: Bifidobacterium breve ACS-071-V-Sch8b (Prokaryotes > Bacteria > Actinomycetota > Bifidobacterium)
Genes are placed on KEGG's reference pathway by orthology. The organism may not use every step.
Class: Environmental Information Processing > Signal transduction

Two-component signal transduction systems enable bacteria to sense, respond, and adapt to changes in their environment or in their intracellular state. Each two-component system consists of a sensor protein-histidine kinase (HK) and a response regulator (RR). In the prototypical two-component pathway, the sensor HK phosphorylates its own conserved His residue in response to a signal(s) in the environment. Subsequently, the phosphoryl group of HK is transferred onto a specific Asp residue on the RR. The activated RR can then effect changes in cellular physiology, often by regulating gene expression. Two-component pathways thus often enable cells to sense and respond to stimuli by inducing changes in transcription.

## Interactions and regulation (reference wiring, genes placed by orthology)
* Key: -> activation, -| inhibition, => induced expression, =| repressed expression, --- binding, -+- dissociation, ..> indirect effect, -/- lost interaction, ... state change.
* Orthophosphate is linked to HMPREF9228_1751 [senX3]/HMPREF9228_1622 [senX3] (relation type not given)
* HMPREF9228_1751 [senX3]/HMPREF9228_1622 [senX3] -> HMPREF9228_1750 [regX3] (phosphorylation)
* HMPREF9228_1750 [regX3] => pstS; HMPREF9228_1751 [senX3]/HMPREF9228_1622 [senX3]
* HMPREF9228_0258 [glnD] -> HMPREF9228_0257 [glnB]

## Genes
* HMPREF9228_1751: ATPase/histidine kinase/DNA gyrase B/HSP90 domain protein [K07768; EC 2.7.13.3]
* HMPREF9228_1622: ATPase/histidine kinase/DNA gyrase B/HSP90 domain protein [K07768; EC 2.7.13.3]
* HMPREF9228_1750: response regulator receiver domain protein [K07776]
* pstS (HMPREF9228_1749): phosphate ABC transporter, phosphate-binding protein PstS [K02040]
* HMPREF9228_0089: trypsin [K08372; EC 3.4.21.-]
* dnaA (HMPREF9228_0001): chromosomal replication initiator protein DnaA [K02313]
* HMPREF9228_0277: response regulator receiver domain protein [K07684]
* HMPREF9228_0136: type II/IV secretion system protein [K02283; EC 7.4.2.8]
* HMPREF9228_0137: hypothetical protein [K12510]
* HMPREF9228_0258: putative protein-P-II uridylyltransferase [K00990; EC 2.7.7.59]
* HMPREF9228_0257: nitrogen regulatory protein P-II [K04751]
* glnA (HMPREF9228_0590): glutamine synthetase, type I [K01915; EC 6.3.1.2]
* glnA (HMPREF9228_1196): glutamine synthetase, type I [K01915; EC 6.3.1.2]
* HMPREF9228_1411: cyclic nucleotide-binding domain protein [K10914]
* HMPREF9228_1612: low molecular weight phosphotyrosine protein phosphatase [K25307; EC 3.1.3.48]
* HMPREF9228_0448: low molecular weight phosphotyrosine protein phosphatase [K25307; EC 3.1.3.48]
